Pyridoxine 5'-phosphate biosynthesis in Thauera terpenica 58Eu

Class: Cofactor biosynthesis. Proteins placed by automatic annotation (unreviewed entries).

Sub-pathway: pyridoxine 5'-phosphate from D-erythrose 4-phosphate
Step 3 of 5: phosphoserine transaminase (EC 2.6.1.52). Genes: serC (M622_08680, T0ASV6)
  4-(phosphooxy)-L-threonine + 2-oxoglutarate = (R)-3-hydroxy-2-oxo-4-phosphooxybutanoate + L-glutamate [RHEA:16573]
  O-phospho-L-serine + 2-oxoglutarate = 3-phosphooxypyruvate + L-glutamate [RHEA:14329]
Step 4 of 5: 4-hydroxythreonine-4-phosphate dehydrogenase (EC 1.1.1.262). Genes: pdxA (M622_15070, T0AYH4)
  4-(phosphooxy)-L-threonine + NAD(+) = 3-amino-2-oxopropyl phosphate + CO2 + NADH [RHEA:32275]
Step 5 of 5: pyridoxine 5'-phosphate synthase (EC 2.6.99.2). Genes: pdxJ (M622_02280, S9ZR44)
  3-amino-2-oxopropyl phosphate + 1-deoxy-D-xylulose 5-phosphate = pyridoxine 5'-phosphate + phosphate + 2 H2O + H(+) [RHEA:15265]
